A KEGG organism pathway
Organism: Alteromonas sp. Mac2 (Prokaryotes > Bacteria > other Gammaproteobacteria > Alteromonas)
Genes are placed on KEGG's reference pathway by orthology. The organism may not use every step.

[Reaction sequence 1]
1. Phosphatidate => CDP-diacylglycerol. CTP + Phosphatidate <=> Diphosphate + CDP-diacylglycerol (R01799, EC 2.7.7.41). Catalysed by phosphatidate cytidylyltransferase: AV940_04910.
2. CDP-diacylglycerol => Phosphatidylserine. CDP-diacylglycerol + L-Serine <=> CMP + Phosphatidylserine (R01800, EC 2.7.8.8). Catalysed by CDP-diacylglycerol---serine O-phosphatidyltransferase: AV940_12720.
3. Phosphatidylserine => Phosphatidylethanolamine. Phosphatidylserine <=> Phosphatidylethanolamine + CO2 (R02055, EC 4.1.1.65). Catalysed by phosphatidylserine decarboxylase: AV940_02300.

[Further reactions]
* Phosphatidylcholine => Phosphatidate. Phosphatidylcholine + H2O <=> Phosphatidate + Choline (R01310, EC 3.1.4.4). Catalysed by phospholipase D1/2: AV940_16445.
* 1,2-Diacyl-sn-glycerol => Phosphatidate. ATP + 1,2-Diacyl-sn-glycerol <=> ADP + Phosphatidate (R02240, EC 2.7.1.107). Catalysed by diacylglycerol kinase (ATP): AV940_05290.
* Phosphatidylcholine => 1-Acyl-sn-glycero-3-phosphocholine. Phosphatidylcholine + H2O <=> 1-Acyl-sn-glycero-3-phosphocholine + Fatty acid (R01315, EC 3.1.1.4). Catalysed by phospholipase A1/A2: AV940_13185; TAG lipase / steryl ester hydrolase / phospholipase A2 / LPA acyltransferase: AV940_12325.
* Phosphatidylcholine => 2-Acyl-sn-glycero-3-phosphocholine. Phosphatidylcholine + H2O <=> 2-Acyl-sn-glycero-3-phosphocholine + Fatty acid (R01316, EC 3.1.1.32). Catalysed by phospholipase A1/A2: AV940_13185.
* sn-Glycero-3-phosphocholine => sn-Glycerol 3-phosphate + Choline. sn-Glycero-3-phosphocholine + H2O <=> Choline + sn-Glycerol 3-phosphate (R01030, EC 3.1.4.46). Catalysed by glycerophosphoryl diester phosphodiesterase: AV940_02290, AV940_09100.
* sn-Glycerol 3-phosphate <=> Glycerone phosphate. sn-Glycerol 3-phosphate + NAD+ <=> Glycerone phosphate + NADH + H+ (R00842, EC 1.1.1.94). Catalysed by glycerol-3-phosphate dehydrogenase (NAD(P)+): AV940_02250.
* 1-Acyl-sn-glycerol 3-phosphate => Phosphatidate. Phosphatidate + CoA <=> 1-Acyl-sn-glycerol 3-phosphate + Acyl-CoA (R02241, EC 2.3.1.51). Catalysed by 1-acyl-sn-glycerol-3-phosphate acyltransferase: AV940_15820; TAG lipase / steryl ester hydrolase / phospholipase A2 / LPA acyltransferase: AV940_12325.
* sn-Glycerol 3-phosphate <=> Glycerone phosphate. sn-Glycerol 3-phosphate + NADP+ <=> Glycerone phosphate + NADPH + H+ (R00844, EC 1.1.1.94). Catalysed by glycerol-3-phosphate dehydrogenase (NAD(P)+): AV940_02250.
* sn-Glycerol 3-phosphate <=> Glycerone phosphate. sn-Glycerol 3-phosphate + FAD <=> Glycerone phosphate + FADH2 (R00848, EC 1.1.5.3). Catalysed by glycerol-3-phosphate dehydrogenase: glpD (AV940_01355).
* sn-Glycerol 3-phosphate => 1-Acyl-sn-glycerol 3-phosphate. sn-Glycerol 3-phosphate + Acyl-CoA <=> 1-Acyl-sn-glycerol 3-phosphate + CoA (R00851, EC 2.3.1.15). Catalysed by glycerol-3-phosphate O-acyltransferase: AV940_19290.
* sn-Glycerol 3-phosphate => CDP-glycerol. CTP + sn-Glycerol 3-phosphate <=> Diphosphate + CDP-glycerol (R00856, EC 2.7.7.39). Catalysed by glycerol-3-phosphate cytidylyltransferase: AV940_00270.
* sn-Glycerol 3-phosphate => 1-Acyl-sn-glycerol 3-phosphate. Acyl phosphate + sn-Glycerol 3-phosphate <=> 1-Acyl-sn-glycerol 3-phosphate + Orthophosphate (R12241, EC 2.3.1.275). Catalysed by acyl phosphate:glycerol-3-phosphate acyltransferase: AV940_03625.
* Phosphatidylserine => 2-Acyl-sn-glycero-3-phosphoserine. Phosphatidylserine + H2O <=> 2-Acyl-sn-glycero-3-phosphoserine + Fatty acid (R04034, EC 3.1.1.32). Catalysed by phospholipase A1/A2: AV940_13185.
* Phosphatidylethanolamine => Phosphatidate. Phosphatidylethanolamine + H2O <=> Ethanolamine + Phosphatidate (R02051, EC 3.1.4.4). Catalysed by phospholipase D1/2: AV940_16445.
* Phosphatidylethanolamine => 1-Acyl-sn-glycero-3-phosphoethanolamine. Phosphatidylethanolamine + H2O <=> 1-Acyl-sn-glycero-3-phosphoethanolamine + Fatty acid (R02053, EC 3.1.1.4). Catalysed by phospholipase A1/A2: AV940_13185; TAG lipase / steryl ester hydrolase / phospholipase A2 / LPA acyltransferase: AV940_12325.
* sn-Glycero-3-phosphoethanolamine => Ethanolamine + sn-Glycerol 3-phosphate. sn-Glycero-3-phosphoethanolamine + H2O <=> Ethanolamine + sn-Glycerol 3-phosphate (R01470, EC 3.1.4.46). Catalysed by glycerophosphoryl diester phosphodiesterase: AV940_02290, AV940_09100.
* Phosphatidylethanolamine => 2-Acyl-sn-glycero-3-phosphoethanolamine. Phosphatidylethanolamine + H2O <=> 2-Acyl-sn-glycero-3-phosphoethanolamine + Fatty acid (R02054, EC 3.1.1.32). Catalysed by phospholipase A1/A2: AV940_13185.
* CDP-diacylglycerol => Phosphatidylglycerophosphate. CDP-diacylglycerol + sn-Glycerol 3-phosphate <=> CMP + Phosphatidylglycerophosphate (R01801, EC 2.7.8.5). Catalysed by CDP-diacylglycerol---glycerol-3-phosphate 3-phosphatidyltransferase: AV940_05465.
* Phosphatidylglycerophosphate => Phosphatidylglycerol. Phosphatidylglycerophosphate + H2O <=> Phosphatidylglycerol + Orthophosphate (R02029, EC 3.1.3.27). Catalysed by phosphatidylglycerophosphatase A: AV940_12825; phosphatidylglycerophosphatase C: AV940_10070.

[Other genes on the map]
* AV940_02240: lysophospholipase [K01048; EC 3.1.1.5]

The pathway described above: Glycerophospholipid metabolism - Alteromonas sp. Mac2
KEGG pathway alz00564
Class: Metabolism > Lipid metabolism

[Modules complete in this genome]
* Phosphatidylethanolamine (PE) biosynthesis, PA => PS => PE (M00093)
